CDP-diacylglycerol biosynthesis in Myceligenerans xiligouense

Class: Phospholipid metabolism. Proteins placed by automatic annotation (unreviewed entries).

Sub-pathway: CDP-diacylglycerol from sn-glycerol 3-phosphate
Step 3 of 3: phosphatidate cytidylyltransferase (EC 2.7.7.41). Genes: EDD34_2785 (A0A3N4Z8E1)
  a 1,2-diacyl-sn-glycero-3-phosphate + CTP + H(+) = a CDP-1,2-diacyl-sn-glycerol + diphosphate [RHEA:16229]
